Xylan degradation in Aspergillus arachidicola

Class: Glycan degradation. Proteins placed by automatic annotation (unreviewed entries).

Other members. Genes: AARAC_003573 (A0A2G7FES9), AARAC_010353 (A0A2G7FHE6), AARAC_005568 (A0A2G7FIR8), AARAC_002633 (A0A2G7FJS4), AARAC_010101 (A0A2G7FSE4), AARAC_001849 (A0A2G7FTP5), AARAC_005625 (A0A2G7FWF2), AARAC_005624 (A0A2G7FWG1), AARAC_004118 (A0A2G7FYU8), AARAC_003887 (A0A2G7G3U1), AARAC_009833 (A0A2G7G9M0)
